XMP biosynthesis via de novo pathway in Verticillium longisporum

Class: Purine metabolism. Proteins placed by automatic annotation (unreviewed entries).

Sub-pathway: XMP from IMP
Step 1 of 1: IMP dehydrogenase (EC 1.1.1.205). Genes: BN1708_012568 (A0A0G4LB92), BN1708_003420 (A0A0G4LGC5)
  IMP + NAD(+) + H2O = XMP + NADH + H(+) [RHEA:11708]
